Organism: Durio zibethinus
Source: MapMan bin assignment (PLAZA 5.0)

Genes assigned to this bin (11):
Duzib132G0621, Duzib116G0912, Duzib132G1123, Duzib041G0518, Duzib132G0014, Duzib147G0899, Duzib052G0742, Duzib093G0713, Duzib205G0079, Duzib132G0458, Duzib248G0879

MapMan bin: Solute transport > carrier-mediated transport > VIT family > iron cation transporter (VTL)
Identifier: 24.2.12.3
Parent bin: Solute transport > carrier-mediated transport > VIT family
